AMP biosynthesis via de novo pathway in Devosia epidermidihirudinis

Class: Purine metabolism. Proteins placed by automatic annotation (unreviewed entries).

Sub-pathway: AMP from IMP
Step 1 of 2: adenylosuccinate synthase (EC 6.3.4.4). Genes: purA (WH87_01795, A0A0F5QJP2)
  IMP + L-aspartate + GTP = N(6)-(1,2-dicarboxyethyl)-AMP + GDP + phosphate + 2 H(+) [RHEA:15753]
Step 2 of 2: adenylosuccinate lyase (EC 4.3.2.2). Genes: WH87_13725 (A0A0F5Q9M1)
  N(6)-(1,2-dicarboxyethyl)-AMP = fumarate + AMP [RHEA:16853]
  (2S)-2-[5-amino-1-(5-phospho-beta-D-ribosyl)imidazole-4-carboxamido]succinate = 5-amino-1-(5-phospho-beta-D-ribosyl)imidazole-4-carboxamide + fumarate [RHEA:23920]
